A KEGG organism pathway
Organism: Moritella marina (Prokaryotes > Bacteria > other Gammaproteobacteria > Moritella)
Genes are placed on KEGG's reference pathway by orthology. The organism may not use every step.
Only part of this genome's gene assignments is listed here.

Genes
  ffs (FR932_09735): signal recognition particle 4.5S RNA [K01983]
  secA (FR932_19260): preprotein translocase subunit SecA [K03070; EC 7.4.2.8]
  secB (FR932_18740): preprotein translocase subunit SecB [K03071]
  secD (FR932_01860): preprotein translocase subunit SecD [K03072]
  secD (FR932_13875): preprotein translocase subunit SecD [K03072]
  secE (FR932_16585): preprotein translocase subunit SecE [K03073]
  secF (FR932_01865): preprotein translocase subunit SecF [K03074]
  secF (FR932_13870): preprotein translocase subunit SecF [K03074]
  secG (FR932_00425): preprotein translocase subunit SecG [K03075]
  secY (FR932_18655): preprotein translocase subunit SecY [K03076]
  lepB (FR932_15565): signal peptidase I [K03100; EC 3.4.21.89]
  FR932_15300: lipoprotein signal peptidase [K03101; EC 3.4.23.36]
  FR932_15415: signal recognition particle protein [K03106; EC 3.6.5.4]
  ftsY (FR932_19390): fused signal recognition particle receptor [K03110]
  tatA (FR932_17580): sec-independent protein translocase protein TatA [K03116]
  tatB (FR932_17575): sec-independent protein translocase protein TatB [K03117]
  tatC (FR932_17570): sec-independent protein translocase protein TatC [K03118]
  yajC (FR932_13880): preprotein translocase subunit YajC [K03210]
  yidC (FR932_17835): YidC/Oxa1 family membrane protein insertase [K03217]

This pathway is Protein export - Moritella marina.
KEGG pathway mmaa03060
Class: Genetic Information Processing > Folding, sorting and degradation
